Organism: Yersinia ruckeri. Proteins placed by automatic annotation (unreviewed entries).

Sub-pathway: prephenate from chorismate
Step 1 of 1: chorismate mutase (EC 5.4.99.5). Genes: pheA2 (NCTC10476_03091, A0A380QTG6)
  chorismate = prephenate [RHEA:13897]
Step 1 of 1: chorismate mutase (EC 5.4.99.5); prephenate dehydrogenase (EC 1.3.1.12). Genes: tyrA (NCTC10476_01276, A0A085U3Y5)
  chorismate = prephenate [RHEA:13897]
  prephenate + NAD(+) = 3-(4-hydroxyphenyl)pyruvate + CO2 + NADH [RHEA:13869]
Step 1 of 1: chorismate mutase (EC 5.4.99.5); prephenate dehydratase (EC 4.2.1.51). Genes: pheA (NCTC10476_01275, A0A0A5FUQ1)
  chorismate = prephenate [RHEA:13897]
  prephenate + H(+) = 3-phenylpyruvate + CO2 + H2O [RHEA:21648]

Pathway: prephenate biosynthesis (metabolic intermediate biosynthesis) in Yersinia ruckeri.
